Araip.77WYN targets
Arachis ipaensis, PlantRegMap

Method: promoter motif matches that lie in conserved elements or pass the FunTFBS conservation filter

Targets with a functional binding site (FunTFBS) (2):
Araip.B3TYP, Araip.L6ZJI

Targets with a motif in a conserved element (132):
Araip.05NRY, Araip.11ACR, Araip.1G002, Araip.1Q1XN, Araip.1R7GG, Araip.1T29I, Araip.2R3IJ, Araip.2Y029, Araip.30K9U, Araip.3NN3F, Araip.40NG2, Araip.45H7S, Araip.4HP70, Araip.4M43Y, Araip.53C4X, Araip.5G3Z8, Araip.5MC2N, Araip.5U7G7, Araip.601K9, Araip.65AV8, Araip.65ILZ, Araip.6AS3G, Araip.6FE34, Araip.6M76J, Araip.7IG36,
Araip.7M6VI, Araip.7PM4L, Araip.82U6K, Araip.868JD, Araip.86RJH, Araip.8HH9R, Araip.8Y41D, Araip.9NQ1F, Araip.9Q5US, Araip.A44XI, Araip.AGI4M, Araip.AHN5C, Araip.AXD2M, Araip.B5GI2, Araip.BF79E, Araip.BNQ1B, Araip.C19HK, Araip.C1BT9, Araip.C79JU, Araip.CJ2WR, Araip.CWK8V, Araip.CZ98B, Araip.DB4YN, Araip.DT1LC, Araip.E0G45,
Araip.EC5R1, Araip.F2HA2, Araip.FFV1Z, Araip.GY0P0, Araip.GZV1Q, Araip.H30ST, Araip.H4LBE, Araip.H82BK, Araip.H8FQJ, Araip.HHE4W, Araip.I34PJ, Araip.I88R2, Araip.IBD1I, Araip.ICE1V, Araip.IL1I1, Araip.J20Y3, Araip.JJ685, Araip.JRN7V, Araip.JUT4H, Araip.K1692, Araip.K3B2C, Araip.K9JYU, Araip.KJS5P, Araip.KTR75, Araip.KX5RC,
Araip.L3BR1, Araip.L4X0W, Araip.L70ZM, Araip.LNJ5Y, Araip.LTL9X, Araip.LVU98, Araip.LY5JJ, Araip.M7KNZ, Araip.MCW46, Araip.MLH0Y, Araip.MU6N1, Araip.MZY1H, Araip.N82YT, Araip.NF709, Araip.NT3HC, Araip.P76ZD, Araip.PE4S7, Araip.PU0FS, Araip.Q3CU1, Araip.Q8N00, Araip.Q9TXX, Araip.QAI11, Araip.QC6CV, Araip.QK1BG, Araip.QMC6Z,
Araip.QT426, Araip.R452I, Araip.R9GV6, Araip.RRZ48, Araip.RV6K5, Araip.RYZ75, Araip.SC86L, Araip.SL7FD, Araip.SN391, Araip.T494T, Araip.U4EKP, Araip.U8S76, Araip.UBH20, Araip.V5KI5, Araip.V8MF1, Araip.VHP1S, Araip.W7S85, Araip.WK6DT, Araip.X435B, Araip.X9FTP, Araip.Y7AG2, Araip.YA67Z, Araip.YLB7W, Araip.YPB6Y, Araip.YPK5N,
Araip.Z11Z7, Araip.Z1V0L, Araip.Z60CR, Araip.Z6JD4, Araip.Z9BDH, Araip.ZH1IZ, Araip.ZT5E3
